Organism: Petunia axillaris
Source: MapMan bin assignment (PLAZA 5.0)

Genes assigned to this bin (1):
- Peaxi162Scf00038g01146

MapMan bin: Cell cycle organisation > organellar DNA replication > genome stability maintenance > RecA-activity effector (RadA)
Identifier: 13.5.8.4
Parent bin: Cell cycle organisation > organellar DNA replication > genome stability maintenance
